XMP biosynthesis via de novo pathway in Marinobacter confluentis

Class: Purine metabolism. Proteins placed by automatic annotation (unreviewed entries).

Sub-pathway: XMP from IMP
Step 1 of 1: IMP dehydrogenase (EC 1.1.1.205). Genes: guaB (E5Q11_02665, A0A4Z1C4Y5)
  IMP + NAD(+) + H2O = XMP + NADH + H(+) [RHEA:11708]
